Organism: Algicella marina. Proteins placed by automatic annotation (unreviewed entries).

Sub-pathway: alpha-ribazole from 5,6-dimethylbenzimidazole
Step 1 of 2: nicotinate-nucleotide--dimethylbenzimidazole phosphoribosyltransferase (EC 2.4.2.21). Genes: cobT (GO499_01620, A0A6P1SWE0)
  5,6-dimethylbenzimidazole + nicotinate beta-D-ribonucleotide = alpha-ribazole 5'-phosphate + nicotinate + H(+) [RHEA:11196]

Pathway: alpha-ribazole biosynthesis (nucleoside biosynthesis) in Algicella marina.
